Thiamine metabolism - Niabella ginsenosidivorans
KEGG pathway nia00730
Organism: Niabella ginsenosidivorans (Prokaryotes > Bacteria > Bacteroidota > Niabella)
Projected from a reference pathway through KEGG orthologs, so not all of it need apply to this organism.
Class: Metabolism > Metabolism of cofactors and vitamins

[Reactions]
- Thiamin monophosphate => Thiamin diphosphate. ATP + Thiamin monophosphate <=> ADP + Thiamin diphosphate (R00617, EC 2.7.4.16). Catalysed by thiamine-monophosphate kinase: A8C56_20265.
- Thiamin monophosphate => Thiamine. Thiamin monophosphate + H2O <=> Thiamine + Orthophosphate (R02135, EC 3.1.3.100). Catalysed by ribosome biogenesis GTPase / thiamine phosphate phosphatase: A8C56_00735.
- Thiamin diphosphate => Thiamin monophosphate. Thiamin diphosphate + H2O <=> Thiamin monophosphate + Orthophosphate (R00615, EC 3.6.1.-). Catalysed by ribosome biogenesis GTPase / thiamine phosphate phosphatase: A8C56_00735.
- Thiamin diphosphate => Thiamin triphosphate. Thiamin diphosphate + ADP <=> Thiamin triphosphate + AMP (R11319, EC 2.7.4.3). Catalysed by adenylate kinase: A8C56_22345.
- D-Glyceraldehyde 3-phosphate + Pyruvate => 1-Deoxy-D-xylulose 5-phosphate. Pyruvate + D-Glyceraldehyde 3-phosphate <=> 1-Deoxy-D-xylulose 5-phosphate + CO2 (R05636, EC 2.2.1.7). Catalysed by 1-deoxy-D-xylulose-5-phosphate synthase: A8C56_03680.
- [Enzyme]-cysteine + L-Cysteine => [Enzyme]-S-sulfanylcysteine. [Enzyme]-cysteine + L-Cysteine <=> [Enzyme]-S-sulfanylcysteine + L-Alanine (R07460, EC 2.8.1.7). Catalysed by cysteine desulfurase: A8C56_20070, A8C56_16165.
